Organism: Deferribacter desulfuricans SSM1, genome GCF_000010985.1 (Deferribacterota); 21 of 21 orthologous groups of one pathway present.

- RpsA, Ribosomal protein S1 (COG0539): DEFDS_RS10565 (WP_013008788.1, 566 aa)
- RpsB, Ribosomal protein S2 (COG0052): DEFDS_RS00255 (WP_013006811.1, 269 aa)
- RpsC, Ribosomal protein S3 (COG0092): DEFDS_RS08880 (WP_013008467.1, 224 aa)
- RpsD, Ribosomal protein S4 or related protein (COG0522): DEFDS_RS08780 (WP_013008447.1, 208 aa)
- RpsE, Ribosomal protein S5 (COG0098): DEFDS_RS08825 (WP_013008456.1, 161 aa)
- RpsF, Ribosomal protein S6 (COG0360): DEFDS_RS10030 (WP_013008683.1, 125 aa)
- RpsG, Ribosomal protein S7 (COG0049): DEFDS_RS08930 (WP_013008477.1, 156 aa)
- RpsH, Ribosomal protein S8 (COG0096): DEFDS_RS08840 (WP_013008459.1, 132 aa)
- RpsI, Ribosomal protein S9 (COG0103): DEFDS_RS01265 (WP_013007004.1, 129 aa)
- RpsJ, Ribosomal protein S10 (COG0051): DEFDS_RS08915 (WP_013008474.1, 102 aa)
- RpsK, Ribosomal protein S11 (COG0100): DEFDS_RS08785 (WP_013008448.1, 126 aa)
- RpsL, Ribosomal protein S12 (COG0048): DEFDS_RS08935 (WP_013008478.1, 123 aa)
- RpsM, Ribosomal protein S13 (COG0099): DEFDS_RS08790 (WP_013008449.1, 122 aa)
- RpsN, Ribosomal protein S14 (COG0199): DEFDS_RS08845 (WP_013008460.1, 61 aa)
- RpsO, Ribosomal protein S15P/S13E (COG0184): DEFDS_RS07645 (WP_013008227.1, 89 aa)
- RpsP, Ribosomal protein S16 (COG0228): DEFDS_RS01295 (WP_013007010.1, 92 aa)
- RpsQ, Ribosomal protein S17 (COG0186): DEFDS_RS08865 (WP_013008464.1, 89 aa)
- RpsR, Ribosomal protein S18 (COG0238): DEFDS_RS10040 (WP_013008685.1, 76 aa)
- RpsS, Ribosomal protein S19 (COG0185): DEFDS_RS08890 (WP_013008469.1, 93 aa)
- RpsT, Ribosomal protein S20 (COG0268): DEFDS_RS07700 (WP_013008238.1, 91 aa)
- RpsU, Ribosomal protein S21 (COG0828): DEFDS_RS01005 (WP_013006955.1, 75 aa)

Pathway or system: Ribosome 30S subunit.
